7,8-dihydroneopterin triphosphate biosynthesis in Jeotgalibacillus soli

Class: Cofactor biosynthesis. Proteins placed by automatic annotation (unreviewed entries).

Sub-pathway: 7,8-dihydroneopterin triphosphate from GTP
Step 1 of 1: GTP cyclohydrolase I (EC 3.5.4.16). Genes: folE (KP78_31710, A0A0C2V5B6)
  GTP + H2O = 7,8-dihydroneopterin 3'-triphosphate + formate + H(+) [RHEA:17473]
